EMBL GEMs Corynebacterium mycetoides DSM 20632: Glycine and Serine Metabolism
Organism: Corynebacterium mycetoides DSM 20632
8 reactions and 10 genes.
The model file names no subsystems; reactions are grouped by the subsystem or pathway that their identifiers have in BiGG, VMH, KEGG or MetaCyc, so a group may be only a fragment of its pathway.

1. D-serine dehydrogenase (DSERDHr)
   NADP+ + D-Serine ⇌ 2-Aminomalonate semialdehyde + H+ + NADPH  (cytosol)
   Genes: WP_092151166.1

2. L-serine dehydrogenase (LSERDHr), EC 1.1.1.276
   NADP+ + L-Serine ⇌ 2-Aminomalonate semialdehyde + H+ + NADPH  (cytosol)
   Genes: WP_092149938.1 or WP_092151166.1

3. Glycerate kinase (GLYCK2), EC 2.7.1.31
   ATP + (R)-Glycerate → D-Glycerate 2-phosphate + ADP + H+  (cytosol)
   Genes: WP_092149210.1

4. Phosphoglycerate dehydrogenase (PGCD), EC 1.1.1.95
   3-Phospho-D-glycerate + NAD+ → 3-Phosphohydroxypyruvate + H+ + NADH  (cytosol)
   Genes: WP_092148079.1

5. Phosphoserine transaminase (PSERT), EC 2.6.1.52
   3-Phosphohydroxypyruvate + L-Glutamate → 2-Oxoglutarate + O-Phospho-L-serine  (cytosol)
   Genes: WP_092147280.1

6. Phosphoserine phosphatase (L-serine) (PSP_L), EC 3.1.3.3
   H2O + O-Phospho-L-serine → Phosphate + L-Serine  (cytosol)
   Genes: WP_092148479.1 or WP_092149998.1 or WP_092151434.1

7. Glycine hydroxymethyltransferase, reversible (GHMT2r), EC 2.1.2.1
   L-Serine + 5,6,7,8-Tetrahydrofolate ⇌ Glycine + H2O + 5,10-Methylenetetrahydrofolate  (cytosol)
   Genes: WP_092147573.1

8. L-serine deaminase (SERD_L), EC 4.3.1.19
   L-Serine → Ammonium + Pyruvate  (cytosol)
   Genes: WP_092148721.1

Genes: WP_092151166.1, WP_092147573.1, WP_092149210.1, WP_092149938.1, WP_092148079.1, WP_092147280.1, WP_092148479.1, WP_092149998.1, WP_092151434.1, WP_092148721.1